Organism: Eragrostis curvula
Source: MapMan bin assignment (PLAZA 5.0)

Membrane MF0 subcomplex (9):
EJB05_12963, EJB05_14928, EJB05_16260, EJB05_16264, EJB05_17159, EJB05_36684, EJB05_48681, EJB05_55345, EJB05_56843

Peripheral MF1 subcomplex (13):
EJB05_12468, EJB05_19705, EJB05_53357, EJB05_36544, EJB05_17384, EJB05_14062, EJB05_14662, EJB05_55885, EJB05_14658, EJB05_22369, EJB05_08559, EJB05_31877, EJB05_55779

Assembly (5):
EJB05_10835 EJB05_24036 EJB05_33270 EJB05_33321 EJB05_52637

MapMan bin: Cellular respiration > oxidative phosphorylation > ATP synthase complex
Identifier: 2.4.6
Parent bin: Cellular respiration > oxidative phosphorylation
Child terms with annotated genes: Cellular respiration > oxidative phosphorylation > ATP synthase complex > membrane MF0 subcomplex (9); Cellular respiration > oxidative phosphorylation > ATP synthase complex > peripheral MF1 subcomplex (13); Cellular respiration > oxidative phosphorylation > ATP synthase complex > assembly (5)
